Organism: Olea europaea
Source: MapMan bin assignment (PLAZA 5.0)

Genes assigned to this bin (1):
- Oeu044957.1

MapMan bin: Lipid metabolism > glycerolipid biosynthesis > phosphatidylethanolamine > mitochondrial phosphatidylserine decarboxylation pathway > membrane juxtaposition-dependent route > MICOS complex > component Mic10
Identifier: 5.2.4.3.2.1.2
Parent bin: Lipid metabolism > glycerolipid biosynthesis > phosphatidylethanolamine > mitochondrial phosphatidylserine decarboxylation pathway > membrane juxtaposition-dependent route > MICOS complex
